Acetyl-CoA biosynthesis in Ideonella dechloratans

Class: Metabolic intermediate biosynthesis. Proteins placed by automatic annotation (unreviewed entries).

Sub-pathway: acetyl-CoA from acetate
Step 1 of 2: acetate kinase (EC 2.7.2.1). Genes: ackA (F7Q92_14180, A0A643F9H4)
  acetate + ATP = acetyl phosphate + ADP [RHEA:11352]
